A KEGG organism pathway
Organism: Phycobium rhodophyticola (Prokaryotes > Bacteria > Alphaproteobacteria > Phycobium)
The steps and any description are KEGG's general ones. This genome's genes are matched to them by orthology.
Only part of this genome's gene assignments is listed here.

## Reactions
Sulfoacetaldehyde => Acetyl phosphate + Sulfite. Sulfoacetaldehyde + Orthophosphate <=> Acetyl phosphate + Sulfite (R05651, EC 2.3.3.15). Catalysed by sulfoacetaldehyde acetyltransferase: xsc (N4R57_21895).

This pathway is Taurine and hypotaurine metabolism - Phycobium rhodophyticola.
KEGG pathway prhd00430
Class: Metabolism > Metabolism of other amino acids
